Organism: Lolium perenne
Source: MapMan bin assignment (PLAZA 5.0)

Genes assigned to this bin (1):
- V3.Lp_chr7_0.1G11510

MapMan bin: Protein translocation > nucleus > nucleocytoplasmic transport > cargo receptor activities > import karyopherin (IMB2)
Identifier: 23.5.1.2.3
Parent bin: Protein translocation > nucleus > nucleocytoplasmic transport > cargo receptor activities
